Polyketide sugar unit biosynthesis - Corallococcus exiguus
KEGG pathway cexi00523
Organism: Corallococcus exiguus (Prokaryotes > Bacteria > Myxococcota > Corallococcus)
Genes are placed on KEGG's reference pathway by orthology. The organism may not use every step.
Class: Metabolism > Metabolism of terpenoids and polyketides

[dTDP-L-Rha biosynthesis, Glc-1P => dTDP-L-Rha (module M00793, complete in this genome)]
(1) D-Glucose 1-phosphate => dTDP-glucose. dTTP + D-Glucose 1-phosphate <=> Diphosphate + dTDP-glucose (R02328, EC 2.7.7.24). Catalysed by glucose-1-phosphate thymidylyltransferase: rfbA (ACN6A2_41615).
(2) dTDP-glucose => dTDP-4-oxo-6-deoxy-D-glucose. dTDP-glucose <=> dTDP-4-oxo-6-deoxy-D-glucose + H2O (R06513, EC 4.2.1.46). Catalysed by dTDP-glucose 4,6-dehydratase: ACN6A2_40190, rfbB (ACN6A2_41625).
(3) dTDP-4-oxo-6-deoxy-D-glucose <=> dTDP-4-dehydro-beta-L-rhamnose (R06514, EC 5.1.3.13). Catalysed by dTDP-4-dehydrorhamnose 3,5-epimerase: rfbC (ACN6A2_41610).
(4) dTDP-4-dehydro-beta-L-rhamnose => dTDP-L-rhamnose. dTDP-L-rhamnose + NADP+ <=> dTDP-4-dehydro-beta-L-rhamnose + NADPH + H+ (R02777, EC 1.1.1.133). Catalysed by dTDP-4-dehydrorhamnose reductase: ACN6A2_41620.

[Further reactions]
dTDP-3-amino-3,6-dideoxy-D-glucose => dTDP-D-mycaminose. dTDP-3-amino-3,6-dideoxy-D-glucose + 2 S-Adenosyl-L-methionine <=> dTDP-D-mycaminose + 2 S-Adenosyl-L-homocysteine + 2 H+ (R06439, EC 2.1.1.235). Catalysed by dTDP-3-amino-3,6-dideoxy-alpha-D-glucopyranose N,N-dimethyltransferase: ACN6A2_16970.

[Modules complete in this genome]
dTDP-L-Rha biosynthesis, Glc-1P => dTDP-L-Rha (M00793)
